DTDP-L-rhamnose biosynthesis in Marinicella litoralis

Class: Carbohydrate biosynthesis. Proteins placed by automatic annotation (unreviewed entries).

Member: dTDP-4-dehydrorhamnose 3,5-epimerase (EC 5.1.3.13). Genes: C8D91_2590 (A0A4V3DHB1)
  dTDP-4-dehydro-6-deoxy-alpha-D-glucose = dTDP-4-dehydro-beta-L-rhamnose [RHEA:16969]
Member: dTDP-4-dehydrorhamnose reductase (EC 1.1.1.133). Genes: C8D91_2589 (A0A4R6XI18)
  dTDP-beta-L-rhamnose + NADP(+) = dTDP-4-dehydro-beta-L-rhamnose + NADPH + H(+) [RHEA:21796]
